starch degradation II

Organism: Malus domestica
Source: MdomesticaCyc enzyme list, placed on PMN pathways by enzyme name (computationally predicted pathway/genome database)

Identifier: PWY-6724
Synonyms: starch mobilization in chloroplast stroma; transitory starch degradation in chloroplast stroma; starch degradation in chloroplast stroma
Pathway class: Starch Degradation
Linked pathways: starch -> starch biosynthesis; D-GLUCOSE -> to cytosol -> sucrose biosynthesis I (from photosynthesis)
Evidence in the reference record: computational, experimental
References: PMID 12508068, 10907795, 15286293, 20443193, 11468361, 9750347, 9761796, 11359613, 12508060, 10652124, 20192737, 17631522, 20018599, 19141707

Summary (from the reference record of this pathway):
General Background Plants accumulate and mobilize starch in both photosynthetic tissue (leaves) and non-photosynthetic storage tissues (such as tuber and seed endosperm). In leaves, starch is synthesized during the light period and is degraded during the dark period. In storage tissues, starch is degraded during tuber sprouting and seed germinating. Except for seed endosperm where starch degradation occurs in an acellular tissue, starch degradation generally occurs in the plastids (chloroplast of leaves and amyloplast of tubers) where starch accumulates. Isoforms of the starch degradation enzymes are also found and in many cases abundant in extra-plastidic subcellular locations in leaves and tubers. Their physiological functions are not well understood [PMID 20192737]. About This Pathway In leaves, starch biosynthesis leads to the formation of granules in the chloroplast stroma during the light period and the granules are degraded during the dark period. The starch granules have very complex structures. Starch is composed of two different polyglucan chains, amylopectins and α-amyloses. The amylopectin chains form double helices that are tightly packed in layers of crystalline lamellae. Starch degradation must proceed from the outside of these granules and requires the disruption of the tight association between amylopectin chains [PMID 20192737]. Recent work has helped to reveal multiple enzymes that are involved in making the exterior polyglucan chains on the starch polymers more accessible to hydrolytic degradation. Notably, in Arabidopsis two enzymes, glucan, water dikinase (GWD) [PMID 16914145, 17666166] and phosphoglucan, water dikinase (PWD) [PMID 15686522, 15618411] sequentially catalyze the addition of phosphate to the C6 and then the C3 residues of glucosyl residues in the amylopectin chains to move them from an insoluble to a soluble state [PMID 19325165, 20192737]. The SEX4 glucan phosphatase can help to make these soluble chains better substrates for the hydrolytic activity of β-amylases by removing the phosphates residues [PMID 20192737]. β-amylases such as BAM3 remove maltose units from the α-1,4-linked unbranched chains of the amylopectin. Maltose is then transported out of the chloroplast for inclusion in various cytosolic sugar metabolism pathways. As BAM3 and other chloroplastic β-amylases release maltose from the exposed chains, they eventually encounter branch points introduced by α-1,6-linked glucosyl residues. Glucoses linked in this manner are not substrates for β-amylases so these enzymes cannot act on the exposed chains again until a debranching enzyme, such as isoamylase 3 (ISA3) removes the α-1,6 linkages. Chloroplastic β-amylases can then continue to release maltose units for export. Malto-oligosaccharide chains containing fewer than four glucosyl residues can be acted on by DPE1 or other chloroplastic disproportionating enzymes to release glucose. This glucose is also be transported to the cytosol for use in sugar metabolism [PMID 20192737]. Though it is not depicted in this pathway, Chloroplastic β-amylases enzymes also likey act on any α-1,4-linked-malto-oligosaccharide chains that are free in the stroma that contain at least four glucose residues [PMID 20192737]. In some species, including Chlamydomonas reinhardtii [PMID 17018036]and Oryza sativa (rice) [PMID 18621947], the malto-oligosaccharides may also be broken down to α-D-glucose 1-phosphate by malto-oligosaccharide phosphorylase enzymes (see reaction). Although a chloroplastic enzyme with this activity can be found in Arabidopsis (PHS1), there is no evidence that it actually participates in starch degradation in that species [PMID 15173560]. In general, the potential in planta role of these enzymes in starch degradation remains a matter of on-going debate and investigation [PMID 20192737].

Steps:
1. starch + n ATP + n H2O => a 6-phosphogluco-amylopectin + n AMP + n phosphate (EC 2.7.9.4; RXN-12203)
   no enzyme is linked to this step in the database
2. a 6-phosphogluco-amylopectin + n ATP + n H2O => a 6-phosphogluco-3-phosphogluco-amylopectin + n AMP + n phosphate (EC 2.7.9.5; RXN-12204)
   no enzyme is linked to this step in the database
3. a 6-phosphogluco-3-phosphogluco-amylopectin + n H2O => an exposed unphosphorylated, unbranched malto-oligosaccharide tail on amylopectin + n phosphate (EC 3.1.3; RXN-12277)
   enzyme: 6-phosophogluco-3-phosphogluco-starch phosphatase, encoded by MD07G1231700, MD09G1032300
4. a 6-phosphogluco-amylopectin + n H2O => an exposed unphosphorylated, unbranched malto-oligosaccharide tail on amylopectin + n phosphate (EC 3.1.3; RXN-12276)
   enzyme: 6-phosophogluco-starch phosphatase, encoded by MD07G1231700, MD09G1032300
   follows step 1
5. an exposed unphosphorylated, unbranched malto-oligosaccharide tail on amylopectin + n H2O => maltose + an exposed unphosphorylated, (α-1,6)-branched malto-oligosaccharide tail on amylopectin (EC 3.2.1.2; RXN-12279)
   no enzyme is linked to this step in the database
   follows step 3
6. an exposed unphosphorylated, (α-1,6)-branched malto-oligosaccharide tail on amylopectin + n H2O => amylopectin + n linear malto-oligosaccharide (EC 3.2.1.68; RXN-12280)
   no enzyme is linked to this step in the database
   follows step 7
7. a linear malto-oligosaccharide + H2O => a linear malto-oligosaccharide + maltose (EC 3.2.1.2; RXN-12384)
   no enzyme is linked to this step in the database
8. a glucan + maltotriose <=> a glucan + D-glucopyranose (EC 2.4.1.25; RXN-12391)
   no enzyme is linked to this step in the database
9. an exposed unphosphorylated, unbranched malto-oligosaccharide tail on amylopectin + n H2O => amylopectin + maltose (EC 3.2.1.2; RXN-12278)
   no enzyme is linked to this step in the database
   follows step 3, 4

Genes (2): MD07G1231700, MD09G1032300
